UTP and CTP dephosphorylation II in Fistulifera solaris
Subsystem of 16bestgem Fistulifera solaris, a genome-scale metabolic model of Fistulifera solaris. It holds 3 reactions and 10 genes.

- ATP + UTP + L-glutamine + H2O => 2 H+ + ADP + phosphate + CTP + L-glutamate in the cytosol. CTP synthase, encoded by FisN_15Hh179 and FisN_15Lh179.
- 2 H2O + CTP => 2 H+ + 2 phosphate + CMP in the cytosol. apyrase, encoded by (FisN_5Lh008 and FisN_5Hh008) or (FisN_5Lh327 and FisN_7Hh001 and FisN_5Hh327 and FisN_7Lh001) or (FisN_30Hh003 and FisN_30Lh003).
- 2 H2O + UTP => 2 H+ + 2 phosphate + UMP in the cytosol. apyrase, encoded by (FisN_5Lh008 and FisN_5Hh008) or (FisN_5Lh327 and FisN_7Hh001 and FisN_5Hh327 and FisN_7Lh001) or (FisN_30Hh003 and FisN_30Lh003).

Genes: FisN_15Hh179, FisN_15Lh179, FisN_5Lh008, FisN_5Hh008, FisN_5Lh327, FisN_7Hh001, FisN_5Hh327, FisN_7Lh001, FisN_30Hh003, FisN_30Lh003